Dilated cardiomyopathy - Bubalus kerabau (carabao)
KEGG pathway bke05414
Organism: Bubalus kerabau (carabao) (Eukaryotes > Animals > Mammals > Artiodactyla)
Projected from a reference pathway through KEGG orthologs, so not all of it need apply to this organism.
Only part of this genome's gene assignments is listed here.
Class: Human Diseases > Cardiovascular disease

Dilated cardiomyopathy (DCM) is a heart muscle disease characterised by dilation and impaired contraction of the left or both ventricles that results in progressive heart failure and sudden cardiac death from ventricular arrhythmia. Genetically inherited forms of DCM ("familial" DCM) have been identified in 25-35% of patients presenting with this disease, and the inherited gene defects are an important cause of "familial" DCM. The pathophysiology may be separated into two categories: defects in force generation and defects in force transmission. In cases where an underlying pathology cannot be identified, the patient is diagnosed with an "idiopathic" DCM. Current hypotheses regarding causes of "idiopathic" DCM focus on myocarditis induced by enterovirus and subsequent autoimmune myocardium impairments. Antibodies to the beta1-adrenergic receptor (beta1AR), which are detected in a substantial number of patients with "idiopathic" DCM, may increase the concentration of intracellular cAMP and intracellular Ca2+, a condition often leading to a transient hyper-performance of the heart followed by depressed heart function and heart failure.

Interactions and regulation (reference wiring, genes placed by orthology):
Key: -> activation, -| inhibition, => induced expression, =| repressed expression, --- binding, -+- dissociation, ..> indirect effect, -/- lost interaction, ... state change.
LAMA2/LAMA1 --- DAG1
DAG1 --- DAG1
DAG1 --- DMD; the complex of SGCG/SGCZ + SGCE
DMD --- ACTB/ACTG1
the complex of ITGA1 group (ITGA1, ITGA2, ITGA2B, ITGA3, ITGA4, ITGA5, ITGA6, ITGA7, ITGA8, ITGA9, ITGA10, ITGA11, ITGAV) + ITGB1 group (ITGB1, ITGB3, ITGB4, ITGB5, ITGB6, ITGB7, ITGB8, 129637122 [ITGB1]) --- ACTB/ACTG1
SSPN --- the complex of SGCG/SGCZ + SGCE
CAV3 --- NOS1
NOS1 --- the complex of SNTA1 + DTNA + DMD
ADCY1 group (ADCY1, ADCY2, ADCY3, ADCY4, ADCY5, ADCY6, ADCY7, ADCY8, ADCY9) -> 3',5'-Cyclic AMP
3',5'-Cyclic AMP -> PRKACA/PRKACB
PRKACA/PRKACB -> CACNA1C group (CACNA1C, CACNA1D, CACNA1F, CACNA1S, CACNA2D1, CACNA2D2, CACNA2D3, CACNG1, CACNG3, CACNG4, CACNG5, CACNG6, CACNG7); RYR2 (phosphorylation)
PRKACA/PRKACB -| PLN (phosphorylation)
PLN -| ATP2A2/ATP2A1/ATP2A3
TNNI3 --- ACTC1
ACTC1 --- TPM4

Genes:
TNF (129647542): tumor necrosis factor superfamily, member 2 [K03156]
ADRB1 (129636890): adrenergic receptor beta-1 [K04141]
PRKACA (129624783): protein kinase A [K04345; EC 2.7.11.11]
PRKACB (129655220): protein kinase A [K04345; EC 2.7.11.11]
CACNA1C (129643327): voltage-dependent calcium channel L type alpha-1C [K04850]
CACNA1D (129635052): voltage-dependent calcium channel L type alpha-1D [K04851]
CACNA1F (129640370): voltage-dependent calcium channel L type alpha-1F [K04853]
CACNA1S (129653463): voltage-dependent calcium channel L type alpha-1S [K04857]
CACNA2D1 (129659056): voltage-dependent calcium channel alpha-2/delta-1 [K04858]
CACNA2D2 (129634973): voltage-dependent calcium channel alpha-2/delta-2 [K04859]
CACNA2D3 (129634733): voltage-dependent calcium channel alpha-2/delta-3 [K04860]
CACNG1 (129648525): voltage-dependent calcium channel gamma-1 [K04866]
CACNG3 (129637442): voltage-dependent calcium channel gamma-3 [K04868]
CACNG4 (129651082): voltage-dependent calcium channel gamma-4 [K04869]
CACNG5 (129648526): voltage-dependent calcium channel gamma-5 [K04870]
CACNG6 (129631860): voltage-dependent calcium channel gamma-6 [K04871]
CACNG7 (129631605): voltage-dependent calcium channel gamma-7 [K04872]
RYR2 (129658082): ryanodine receptor 2 [K04962]
IGF1 (129648700): insulin-like growth factor 1 [K05459]
LAMA2 (129620005): laminin, alpha 1/2 [K05637]
LAMA1 (129636032): laminin, alpha 1/2 [K05637]
ACTB (129638116): actin beta/gamma 1 [K05692]
ACTG1 (129648746): actin beta/gamma 1 [K05692]
ITGB1 (129625395): integrin beta 1 [K05719]
129637122: integrin beta 1 [K05719]
SLC8A3 (129621735): solute carrier family 8 (sodium/calcium exchanger) [K05849]
SLC8A1 (129622948): solute carrier family 8 (sodium/calcium exchanger) [K05849]
SLC8A2 (129630937): solute carrier family 8 (sodium/calcium exchanger) [K05849]
PLN (129619752): phospholamban [K05852]
ATP2A2 (129630337): P-type Ca2+ transporter type 2A [K05853; EC 7.2.2.10]
ATP2A1 (129638174): P-type Ca2+ transporter type 2A [K05853; EC 7.2.2.10]
ATP2A3 (129649441): P-type Ca2+ transporter type 2A [K05853; EC 7.2.2.10]
DAG1 (129635369): dystroglycan 1 [K06265]
ITGA2B (129648908): integrin alpha 2B [K06476]
ITGA1 (129633173): integrin alpha 1 [K06480]
ITGA2 (129633334): integrin alpha 2 [K06481]
ITGA3 (129649128): integrin alpha 3 [K06482]
ITGA4 (129646190): integrin alpha 4 [K06483]
ITGA5 (129655052): integrin alpha 5 [K06484]
ITGA6 (129646294): integrin alpha 6 [K06485]
ITGAV (129646172): integrin alpha V [K06487]
ITGB3 (129648866): integrin beta 3 [K06493]
ITGB4 (129648645): integrin beta 4 [K06525]
ITGA7 (129649503): integrin alpha 7 [K06583]
ITGA8 (129625472): integrin alpha 8 [K06584]
ITGA9 (129635565): integrin alpha 9 [K06585]
ITGA10 (129654823): integrin alpha 10 [K06586]
ITGA11 (129620958): integrin alpha 11 [K06587]
ITGB5 (129643638): integrin beta 5 [K06588]
ITGB6 (129646384): integrin beta 6 [K06589]
ITGB7 (129654590): integrin beta 7 [K06590]
ITGB8 (129659003): integrin beta 8 [K06591]
DES (129646795): desmin [K07610]
ADCY1 (129659379): adenylate cyclase 1 [K08041; EC 4.6.1.1]
ADCY2 (129633165): adenylate cyclase 2 [K08042; EC 4.6.1.1]
ADCY3 (129623391): adenylate cyclase 3 [K08043; EC 4.6.1.1]
ADCY4 (129621022): adenylate cyclase 4 [K08044; EC 4.6.1.1]
ADCY5 (129643624): adenylate cyclase 5 [K08045; EC 4.6.1.1]
ADCY6 (129653060): adenylate cyclase 6 [K08046; EC 4.6.1.1]
ADCY7 (129632329): adenylate cyclase 7 [K08047; EC 4.6.1.1]
ADCY8 (129626579): adenylate cyclase 8 [K08048; EC 4.6.1.1]
ADCY9 (129638001): adenylate cyclase 9 [K08049; EC 4.6.1.1]
AGT (129622197): angiotensinogen [K09821]
MYL2 (129629903): myosin regulatory light chain 2 [K10351]
DMD (129639375): dystrophin [K10366]
TPM4 (129624354): tropomyosin 4 [K10375]
TNNI3 (129631294): troponin I, cardiac muscle [K12044]
ACTC1 (129620562): actin, alpha cardiac muscle [K12314]
SGCG (129624516): gamma-sarcoglycan [K12564]
MYBPC3 (129628408): myosin-binding protein C, cardiac-type [K12568]
EMD (129638521): emerin [K12569]
LMNA (129654625): lamin A/C [K12641]
MYL3 (129635289): myosin light chain 3 [K12749]
CAV3 (129635209): caveolin 3 [K12959]
NOS1 (129629829): nitric-oxide synthase, brain [K13240; EC 1.14.13.39]
TGFB1 (129631697): transforming growth factor beta-1 [K13375]
TGFB2 (129652852): transforming growth factor beta-2 [K13376]
TGFB3 (129621827): transforming growth factor beta-3 [K13377]
SSPN (129646357): sarcospan [K22194]
SNTA1 (129625849): alpha-syntrophin [K24063]
DTNA (129636197): dystrobrevin alpha [K26998]
SGCE (129658899): epsilon-sarcoglycan [K27061]
SGCZ (129643109): zeta-sarcoglycan [K27062]
